Organism: Herpetosiphon geysericola. Proteins placed by automatic annotation (unreviewed entries).

Sub-pathway: S-methyl-5-thio-alpha-D-ribose 1-phosphate from S-methyl-5'-thioadenosine (phosphorylase route)
Step 1 of 1: S-methyl-5'-thioadenosine phosphorylase (EC 2.4.2.28). Genes: mtnP (SE18_18060, A0A0P6XP57)
  S-methyl-5'-thioadenosine + phosphate = 5-(methylsulfanyl)-alpha-D-ribose 1-phosphate + adenine [RHEA:11852]

Sub-pathway: L-methionine from S-methyl-5-thio-alpha-D-ribose 1-phosphate
Step 1 of 6: S-methyl-5-thioribose-1-phosphate isomerase (EC 5.3.1.23). Genes: mtnA (SE18_00815, A0A0P6YEB7)
  5-(methylsulfanyl)-alpha-D-ribose 1-phosphate = 5-(methylsulfanyl)-D-ribulose 1-phosphate [RHEA:19989]

Pathway: L-methionine biosynthesis via salvage pathway (amino-acid biosynthesis) in Herpetosiphon geysericola.
